# Homologous recombination - Anaerococcus prevotii
KEGG pathway apr03440
Organism: Anaerococcus prevotii (Prokaryotes > Bacteria > other Bacillota > Anaerococcus)
Projected from a reference pathway through KEGG orthologs, so not all of it need apply to this organism.
Class: Genetic Information Processing > Replication and repair

Genes:
  Apre_0909: single-stranded-DNA-specific exonuclease RecJ [K07462; EC 3.1.-.-]
  Apre_0484: single-strand binding protein [K03111]
  Apre_0811: single-strand binding protein [K03111]
  Apre_0004: DNA replication and repair protein RecF [K03629]
  Apre_0333: DNA repair protein RecO [K03584]
  Apre_0792: recombination protein RecR [K06187]
  Apre_0618: recA protein [K03553]
  Apre_1330: DNA polymerase I [K02335; EC 2.7.7.7]
  Apre_0904: Holliday junction DNA helicase RuvA [K03550]
  Apre_0905: Holliday junction DNA helicase RuvB [K03551; EC 5.6.2.4]
  Apre_0903: crossover junction endodeoxyribonuclease RuvC [K01159; EC 3.1.21.10]
  Apre_1039: helicase domain protein [K03655; EC 5.6.2.4]
  Apre_0758: helicase, RecD/TraA family [K03581; EC 3.1.11.5]
  Apre_0675: DNA polymerase III, alpha subunit [K02337; EC 2.7.7.7]
  Apre_0598: DNA polymerase III, alpha subunit [K03763; EC 2.7.7.7]
  Apre_0002: DNA polymerase III, beta subunit [K02338; EC 2.7.7.7]
  Apre_0790: DNA polymerase III, subunits gamma and tau [K02343; EC 2.7.7.7]
  Apre_1185: DNA polymerase III, delta subunit [K02340; EC 2.7.7.7]
  Apre_1126: DNA polymerase III gamma/tau subunits-like protein [K02341; EC 2.7.7.7]
  Apre_0959: primosomal protein N' [K04066; EC 5.6.2.4]
